Pathway: Tryptophan metabolism - Paraburkholderia sprentiae
KEGG pathway pspw00380
Organism: Paraburkholderia sprentiae (Prokaryotes > Bacteria > Betaproteobacteria > Paraburkholderia)
The steps and any description are KEGG's general ones. This genome's genes are matched to them by orthology.
Class: Metabolism > Amino acid metabolism

## Reactions
L-Tryptophan => L-Formylkynurenine. L-Tryptophan + Oxygen <=> L-Formylkynurenine (R00678, EC 1.13.11.11). Catalysed by tryptophan 2,3-dioxygenase: kynA (BJG93_16180).
L-Formylkynurenine => L-Kynurenine. L-Formylkynurenine + H2O <=> Formate + L-Kynurenine (R01959, EC 3.5.1.9). Catalysed by arylformamidase: kynB (BJG93_16190).
3-Hydroxy-L-kynurenine => 3-Hydroxyanthranilate. 3-Hydroxy-L-kynurenine + H2O <=> 3-Hydroxyanthranilate + L-Alanine (R02668, EC 3.7.1.3). Catalysed by kynureninase: kynU (BJG93_16185).
3-Hydroxyanthranilate => Cinnavalininate. 2 3-Hydroxyanthranilate + 4 Oxygen <=> Cinnavalininate + 2 Superoxide + 2 Hydrogen peroxide + 2 H+ (R02670, EC 1.11.1.21, 1.11.1.6). Catalysed by catalase: BJG93_10490; catalase-peroxidase: katG (BJG93_04410).
Indole-3-acetaldehyde => Indole-3-acetate. Indole-3-acetaldehyde + NAD+ + H2O <=> Indole-3-acetate + NADH + H+ (R02678, EC 1.2.1.3). Catalysed by aldehyde dehydrogenase (NAD+): BJG93_28860, BJG93_18705, BJG93_33745, BJG93_08780.
(Indol-3-yl)acetamide => Indole-3-acetate. (Indol-3-yl)acetamide + H2O <=> Indole-3-acetate + Ammonia (R03096, EC 3.5.1.4, 3.5.1.-). Catalysed by amidase: BJG93_12045, BJG93_05505, BJG93_25245, BJG93_25265; indoleacetamide hydrolase: iaaH (BJG93_25555).
3-Indoleacetonitrile => Indole-3-acetate. 3-Indoleacetonitrile + 2 H2O <=> Indole-3-acetate + Ammonia (R03093, EC 3.5.5.1). Catalysed by nitrilase: BJG93_31145.
L-Formylkynurenine => Formylanthranilate. L-Formylkynurenine + H2O <=> Formylanthranilate + L-Alanine (R03936, EC 3.7.1.3). Catalysed by kynureninase: kynU.
Formylanthranilate => Anthranilate. Formylanthranilate + H2O <=> Formate + Anthranilate (R00988, EC 3.5.1.9). Catalysed by arylformamidase: kynB.
L-Kynurenine => Anthranilate. L-Kynurenine + H2O <=> Anthranilate + L-Alanine (R00987, EC 3.7.1.3). Catalysed by kynureninase: kynU.
2-Oxoadipate => Glutaryl-CoA. 2-Oxoadipate + CoA + NAD+ <=> Glutaryl-CoA + CO2 + NADH + H+ (R01933, EC 1.2.1.-). Catalysed by dihydrolipoyl dehydrogenase: lpdA (BJG93_02880), lpdA (BJG93_06795); 2-oxoglutarate dehydrogenase E2 component (dihydrolipoamide succinyltransferase): odhB (BJG93_06800).
Glutaryl-CoA => Crotonoyl-CoA. Glutaryl-CoA + Electron-transferring flavoprotein <=> Crotonoyl-CoA + Reduced electron-transferring flavoprotein + CO2 (R02488, EC 1.3.8.6). Catalysed by glutaryl-CoA dehydrogenase: BJG93_10190.
Crotonoyl-CoA => (S)-3-Hydroxybutanoyl-CoA. (S)-3-Hydroxybutanoyl-CoA <=> Crotonoyl-CoA + H2O (R03026, EC 4.2.1.17). Catalysed by enoyl-CoA hydratase: BJG93_14895, BJG93_29365.
Acetoacetyl-CoA => Acetyl-CoA. 2 Acetyl-CoA <=> CoA + Acetoacetyl-CoA (R00238, EC 2.3.1.9). Catalysed by acetyl-CoA C-acetyltransferase: BJG93_29345, BJG93_05205, BJG93_05735, BJG93_05765, BJG93_32470, BJG93_29030, BJG93_33695, BJG93_06730, BJG93_11605, BJG93_34005.
5-Hydroxy-N-formylkynurenine => 5-Hydroxykynurenine. 5-Hydroxy-N-formylkynurenine + H2O <=> 5-Hydroxykynurenine + Formate (R04911, EC 3.5.1.9). Catalysed by arylformamidase: kynB.
5-Hydroxyindoleacetaldehyde => 5-Hydroxyindoleacetate. 5-Hydroxyindoleacetaldehyde + NAD+ + H2O <=> 5-Hydroxyindoleacetate + H+ + NADH (R04903, EC 1.2.1.3). Catalysed by aldehyde dehydrogenase (NAD+): BJG93_28860, BJG93_18705, BJG93_33745, BJG93_08780.
